# Vesicle trafficking > post-Golgi trafficking > target membrane fusion > regulation > regulatory protein (VPS45)

Organism: Utricularia gibba
Source: MapMan bin assignment (PLAZA 5.0)

Genes assigned to this bin (1):
- unitig_52.g17535

Identifier: 22.3.5.2.1
Parent bin: Vesicle trafficking > post-Golgi trafficking > target membrane fusion > regulation
